Oxidative Phosphorylation in Enterovibrio calviensis DSM 14347
Subsystem of EMBL GEMs Enterovibrio calviensis DSM 14347, a genome-scale metabolic model of Enterovibrio calviensis DSM 14347. It holds 31 reactions and 42 genes.
The model file names no subsystems; reactions are grouped by the subsystem or pathway that their identifiers have in BiGG, VMH, KEGG or MetaCyc, so a group may be only a fragment of its pathway.

1. Cytochrome oxidase bd (ubiquinol-8: 2 protons) (CYTBD)
   2 H+ [cytosol] + 0.5 O2 [cytosol] + Ubiquinol-8 [cytosol] → H2O [cytosol] + Ubiquinone-8 [cytosol] + 2 H+ [extracellular space]
   Genes: WP_028025169.1 and WP_028025170.1

2. Cytochrome oxidase bd (ubiquinol-8: 2 protons) (periplasm) (CYTBDpp)
   2 H+ [cytosol] + 0.5 O2 [cytosol] + Ubiquinol-8 [cytosol] → H2O [cytosol] + Ubiquinone-8 [cytosol] + 2 H+ [periplasm]
   Genes: (WP_028025165.1 and WP_028025166.1) or (WP_028025169.1 and WP_028025170.1)

3. Glycerol-3-phosphate dehydrogenase (ubiquinone-8) (G3PD5)
   Glycerol 3-phosphate + Ubiquinone-8 → Dihydroxyacetone phosphate + Ubiquinol-8  (cytosol)
   Genes: WP_081796401.1

4. Glucose dehydrogenase (ubiquinone-8 as acceptor) (periplasm) (GLCDpp)
   Ubiquinone-8 [cytosol] + D-Glucose [periplasm] + H2O [periplasm] → Ubiquinol-8 [cytosol] + D-Gluconate [periplasm] + H+ [periplasm]
   Genes: WP_081796144.1

5. L-Lactate dehydrogenase (ubiquinone) (L_LACD2), EC 1.1.2.3
   L-Lactate + Ubiquinone-8 → Pyruvate + Ubiquinol-8  (cytosol)
   Genes: WP_028025531.1 and WP_028025532.1 and WP_028025533.1

6. NADH dehydrogenase (ubiquinone-8 ) (NADH5)
   H+ + Nicotinamide adenine dinucleotide - reduced + Ubiquinone-8 → Nicotinamide adenine dinucleotide + Ubiquinol-8  (cytosol)
   Genes: WP_028024069.1

7. NADPH Quinone Reductase (Ubiquinone-8) (NADPHQR2)
   H+ + Nicotinamide adenine dinucleotide phosphate - reduced + Ubiquinone-8 → Nicotinamide adenine dinucleotide phosphate + Ubiquinol-8  (cytosol)
   Genes: WP_028021997.1 or WP_028025103.1

8. NAD transhydrogenase (NADTRHD), EC 1.6.1.3
   Nicotinamide adenine dinucleotide + Nicotinamide adenine dinucleotide phosphate - reduced → Nicotinamide adenine dinucleotide - reduced + Nicotinamide adenine dinucleotide phosphate  (cytosol)
   Genes: WP_028024312.1 or (WP_028022622.1 and WP_028022623.1)

9. Nitrite Reductase (NADH) (NTRIR2x), EC 1.7.1.4
   5 H+ + 3 Nicotinamide adenine dinucleotide - reduced + Nitrite → 2 H2O + 3 Nicotinamide adenine dinucleotide + Ammonium  (cytosol)
   Genes: WP_028025217.1 and WP_028025218.1

10. QRr
   H+ + Nicotinamide adenine dinucleotide phosphate - reduced + Ubiquinone → Nicotinamide adenine dinucleotide phosphate + Ubiquinol  (cytosol)
   Genes: WP_028025103.1

11. Succinate dehyrdogenase (SUCD4)
   Flavin adenine dinucleotide reduced + Ubiquinone-8 → Flavin adenine dinucleotide oxidized + Ubiquinol-8  (cytosol)
   Genes: WP_028024980.1 and WP_028024981.1 and WP_028024982.1 and WP_028024983.1

12. NAD(P) transhydrogenase (THD2), EC 1.6.1.1
   Nicotinamide adenine dinucleotide - reduced [cytosol] + Nicotinamide adenine dinucleotide phosphate [cytosol] + 2 H+ [extracellular space] → 2 H+ [cytosol] + Nicotinamide adenine dinucleotide [cytosol] + Nicotinamide adenine dinucleotide phosphate - reduced [cytosol]
   Genes: WP_028022622.1 and WP_028022623.1

13. NAD(P) transhydrogenase (periplasm) (THD2pp), EC 1.6.1.1
   Nicotinamide adenine dinucleotide - reduced [cytosol] + Nicotinamide adenine dinucleotide phosphate [cytosol] + 2 H+ [periplasm] → 2 H+ [cytosol] + Nicotinamide adenine dinucleotide [cytosol] + Nicotinamide adenine dinucleotide phosphate - reduced [cytosol]
   Genes: WP_028022622.1 and WP_028022623.1

14. Thioredoxin reductase (NADPH) (TRDR), EC 1.8.1.9
   H+ + Nicotinamide adenine dinucleotide phosphate - reduced + Oxidized thioredoxin → Nicotinamide adenine dinucleotide phosphate + Reduced thioredoxin  (cytosol)
   Genes: WP_028022014.1 or WP_028022779.1 or (WP_028022014.1 and WP_028022779.1) or (WP_028022779.1 and WP_028025756.1)

15. CYO1a
   2 H+ [cytosol] + 2 Ferricytochrome c [cytosol] + Ubiquinol [cytosol] → 2 H+ [extracellular space] + 2 Ferrocytochrome c C42H53FeN8O6S2 [cytosol] + Ubiquinone [cytosol]

16. CYO1b
   0.5 O2 + 2 Ferrocytochrome c C42H53FeN8O6S2 → H2O + 2 Ferricytochrome c  (cytosol)
   Genes: (WP_028025556.1 and WP_028025557.1 and WP_028025558.1 and WP_028025559.1) or (WP_028025797.1 and WP_028025798.1 and WP_028025799.1 and WP_028025800.1)

17. CYO1 KT (CYO1_KT)
   2 H+ [cytosol] + Ubiquinol-8 [cytosol] + 2 Ferricytochrome c [cytosol] → Ubiquinone-8 [cytosol] + 2 H+ [periplasm] + 2 Ferrocytochrome c C42H53FeN8O6S2 [cytosol]
   Genes: WP_028023108.1 and WP_028023109.1 and WP_028023110.1

18. Cytochrome oxidase bd (menaquinol-8: 2 protons) (periplasm) (CYTBD2pp)
   2 H+ [cytosol] + Menaquinol 8 [cytosol] + 0.5 O2 [cytosol] → H2O [cytosol] + Menaquinone 8 [cytosol] + 2 H+ [periplasm]
   Genes: WP_028025169.1 and WP_028025170.1

19. L-Lactate dehydrogenase (menaquinone) (L_LACD3), EC 1.1.2.3
   L-Lactate + Menaquinone 8 → Menaquinol 8 + Pyruvate  (cytosol)
   Genes: WP_028025531.1 and WP_028025532.1 and WP_028025533.1

20. Trimethylamine N-oxide reductase (menaquinol 8) (TMAOR1e)
   Menaquinol 8 [cytosol] + H+ [extracellular space] + Trimethylamine N-oxide [extracellular space] → Menaquinone 8 [cytosol] + H2O [extracellular space] + Trimethylamine [extracellular space]
   Genes: WP_028025389.1 and WP_028025390.1

21. NADH dehydrogenase (menaquinone-8 & 0 protons) (NADH10)
   H+ + Menaquinone 8 + Nicotinamide adenine dinucleotide - reduced → Menaquinol 8 + Nicotinamide adenine dinucleotide  (cytosol)
   Genes: WP_028024069.1 or WP_028024688.1

22. Trimethylamine N-oxide reductase (menaquinol 8) (periplasm) (TMAOR1pp)
   Menaquinol 8 [cytosol] + H+ [periplasm] + Trimethylamine N-oxide [periplasm] → Menaquinone 8 [cytosol] + H2O [periplasm] + Trimethylamine [periplasm]
   Genes: WP_028025389.1 and WP_028025390.1

23. NADPH Quinone Reductase (Menaquinone-8) (NADPHQR3)
   H+ + Menaquinone 8 + Nicotinamide adenine dinucleotide phosphate - reduced → Menaquinol 8 + Nicotinamide adenine dinucleotide phosphate  (cytosol)
   Genes: WP_028021997.1 or WP_028024688.1

24. Dimethyl sulfoxide reductase (Demethylmenaquinol 8) (periplasm) (DMSOR2pp)
   2-Demethylmenaquinol 8 [cytosol] + Dimethyl sulfoxide [periplasm] → 2-Demethylmenaquinone 8 [cytosol] + Dimethyl sulfide [periplasm] + H2O [periplasm]

25. NADH dehydrogenase (demethylmenaquinone-8 & 0 protons) (NADH9)
   2-Demethylmenaquinone 8 + H+ + Nicotinamide adenine dinucleotide - reduced → 2-Demethylmenaquinol 8 + Nicotinamide adenine dinucleotide  (cytosol)
   Genes: WP_028024069.1

26. Tetrathionate Dehydrogenase Demethylmenaquinol 8 periplasm (TETDHpp2)
   2-Demethylmenaquinol 8 [cytosol] + Tetrathionate [periplasm] → 2-Demethylmenaquinone 8 [cytosol] + 2 H+ [periplasm] + 2 Thiosulfate [periplasm]

27. NADPH Quinone Reductase (2-Demethylmenaquinone-8) (NADPHQR4)
   2-Demethylmenaquinone 8 + H+ + Nicotinamide adenine dinucleotide phosphate - reduced → 2-Demethylmenaquinol 8 + Nicotinamide adenine dinucleotide phosphate  (cytosol)
   Genes: WP_028021997.1

28. Trimethylamine N-oxide reductase (demethylmenaquinol 8) (TMAOR2e)
   2-Demethylmenaquinol 8 [cytosol] + H+ [extracellular space] + Trimethylamine N-oxide [extracellular space] → 2-Demethylmenaquinone 8 [cytosol] + H2O [extracellular space] + Trimethylamine [extracellular space]
   Genes: WP_028025389.1 and WP_028025390.1

29. Trimethylamine N-oxide reductase (demethylmenaquinol 8) (periplasm) (TMAOR2pp)
   2-Demethylmenaquinol 8 [cytosol] + H+ [periplasm] + Trimethylamine N-oxide [periplasm] → 2-Demethylmenaquinone 8 [cytosol] + H2O [periplasm] + Trimethylamine [periplasm]
   Genes: WP_028025389.1 and WP_028025390.1

30. Fumarate reductase (FRD7)
   Fumarate + Ubiquinol-8 → Ubiquinone-8 + Succinate  (cytosol)
   Genes: WP_028023418.1 and WP_028023419.1 and WP_028023420.1 and WP_028023421.1

31. Succinate dehydrogenase (irreversible) (SUCDi)
   Ubiquinone-8 + Succinate → Fumarate + Ubiquinol-8  (cytosol)
   Genes: WP_028024980.1 and WP_028024981.1 and WP_028024982.1 and WP_028024983.1